Pathway: alpha-Linolenic acid metabolism - Bordetella holmesii ATCC 51541
KEGG pathway bho00592
Organism: Bordetella holmesii ATCC 51541 (Prokaryotes > Bacteria > Betaproteobacteria > Bordetella)
The steps and any description are KEGG's general ones. This genome's genes are matched to them by orthology.
Class: Metabolism > Lipid metabolism

Reactions
* 3-Oxo-OPC8-CoA => OPC6-CoA. OPC6-CoA + Acetyl-CoA <=> CoA + 3-Oxo-OPC8-CoA (R07891, EC 2.3.1.16). Catalysed by acetyl-CoA acyltransferase: D560_2807.
* 3-Oxo-OPC6-CoA => OPC4-CoA. OPC4-CoA + Acetyl-CoA <=> CoA + 3-Oxo-OPC6-CoA (R07895, EC 2.3.1.16). Catalysed by acetyl-CoA acyltransferase: D560_2807.
* 3-Oxo-OPC4-CoA => (+)-7-Isojasmonic acid CoA. (+)-7-Isojasmonic acid CoA + Acetyl-CoA <=> CoA + 3-Oxo-OPC4-CoA (R07899, EC 2.3.1.16). Catalysed by acetyl-CoA acyltransferase: D560_2807.
